EMBL GEMs Paenibacillus algorifonticola XJ259: Glycine and Serine Metabolism
Organism: Paenibacillus algorifonticola XJ259
6 reactions and 8 genes.
The model file names no subsystems; reactions are grouped by the subsystem or pathway that their identifiers have in BiGG, VMH, KEGG or MetaCyc, so a group may be only a fragment of its pathway.

1. D-serine dehydrogenase (DSERDHr)
   NADP+ + D-Serine <-> 2-Aminomalonate semialdehyde + H+ + NADPH  (cytosol)
   Genes: WP_046230945.1

2. L-serine dehydrogenase (LSERDHr), EC 1.1.1.276
   NADP+ + L-Serine <-> 2-Aminomalonate semialdehyde + H+ + NADPH  (cytosol)
   Genes: WP_046230945.1 or WP_046232914.1

3. Glycine hydroxymethyltransferase, reversible (GHMT2r), EC 2.1.2.1
   L-Serine + 5,6,7,8-Tetrahydrofolate <-> Glycine + H2O + 5,10-Methylenetetrahydrofolate  (cytosol)
   Genes: WP_046231317.1

4. Phosphoglycerate dehydrogenase (PGCD), EC 1.1.1.95
   3-Phospho-D-glycerate + NAD+ -> 3-Phosphohydroxypyruvate + H+ + NADH  (cytosol)
   Genes: WP_046232000.1 or WP_046234058.1

5. Phosphoserine transaminase (PSERT), EC 2.6.1.52
   3-Phosphohydroxypyruvate + L-Glutamate -> 2-Oxoglutarate + O-Phospho-L-serine  (cytosol)
   Genes: WP_046228681.1

6. L-serine deaminase (SERD_L), EC 4.3.1.19
   L-Serine -> Ammonium + Pyruvate  (cytosol)
   Genes: WP_046233217.1 and WP_046233218.1